# Vesicle trafficking > post-Golgi trafficking > vesicle tethering > RAB5-RAB7-dependent pathway > MON1-CCZ1 RAB7 nucleotide exchange factor complex > component CCZ1

Organism: Quercus lobata
Source: MapMan bin assignment (PLAZA 5.0)

Genes assigned to this bin (1):
- LOC115981640 (vacuolar fusion protein CCZ1 homolog B-like)

Identifier: 22.3.4.5.5.2
Parent bin: Vesicle trafficking > post-Golgi trafficking > vesicle tethering > RAB5-RAB7-dependent pathway > MON1-CCZ1 RAB7 nucleotide exchange factor complex
